Homologous recombination - Corynebacterium kalinowskii
KEGG pathway ckw03440
Organism: Corynebacterium kalinowskii (Prokaryotes > Bacteria > Actinomycetota > Corynebacterium)
Derived from the reference map by orthology, which does not show that the pathway is active here.
Class: Genetic Information Processing > Replication and repair

Genes
  pnp (CKALI_06915): Polyribonucleotide nucleotidyltransferase [K00962; EC 2.7.7.8]
  ruvC (CKALI_06375): Crossover junction endodeoxyribonuclease RuvC [K01159; EC 3.1.21.10]
  dnaB (CKALI_11730): Replicative DNA helicase [K02314; EC 5.6.2.3]
  dnaG (CKALI_03655): DNA primase [K02316; EC 2.7.7.101]
  polA (CKALI_05030): DNA polymerase I [K02335; EC 2.7.7.7]
  dnaE1 (CKALI_07510): DNA polymerase III subunit alpha [K02337; EC 2.7.7.7]
  dnaN (CKALI_00010): DNA polymerase III subunit beta [K02338; EC 2.7.7.7]
  CKALI_03085: hypothetical protein [K02340; EC 2.7.7.7]
  dnaX1 (CKALI_10735): DNA polymerase III subunit tau [K02341; EC 2.7.7.7]
  CKALI_04710: DNA polymerase III subunit epsilon [K02342; EC 2.7.7.7]
  polC1 (CKALI_04840): DNA polymerase III PolC-type [K02342; EC 2.7.7.7]
  polC2 (CKALI_07445): DNA polymerase III PolC-type [K02342; EC 2.7.7.7]
  CKALI_11035: DNA polymerase III subunit epsilon [K02342; EC 2.7.7.7]
  dnaX2 (CKALI_11070): DNA polymerase III subunit tau [K02343; EC 2.7.7.7]
  ssb1 (CKALI_02835): single-strand DNA-binding protein [K03111]
  ssb2 (CKALI_11750): single-strand DNA-binding protein [K03111]
  ruvA (CKALI_06370): Holliday junction ATP-dependent DNA helicase RuvA [K03550]
  ruvB (CKALI_06365): Holliday junction ATP-dependent DNA helicase RuvB [K03551; EC 5.6.2.4]
  recX (CKALI_06820): regulatory protein [K03565]
  recO (CKALI_03595): DNA repair protein RecO (recombination protein O) [K03584]
  recF (CKALI_00015): DNA replication and repair protein RecF [K03629]
  recN (CKALI_05270): DNA repair protein RecN (Recombination protein N) [K03631]
  recG (CKALI_04975): ATP-dependent DNA helicase RecG [K03655; EC 5.6.2.4]
  uvrD1 (CKALI_08545): ATP-dependent DNA helicase UvrD1 [K03657; EC 5.6.2.4]
  uvrD2 (CKALI_09000): ATP-dependent DNA helicase UvrD2 [K03657; EC 5.6.2.4]
  uvrD3 (CKALI_09015): ATP-dependent DNA helicase UvrD1 [K03657; EC 5.6.2.4]
  priA (CKALI_06125): Primosomal protein N' [K04066; EC 5.6.2.4]
  recR (CKALI_11060): recombination protein RecR [K06187]
